A KEGG organism pathway
Organism: Lachnoanaerobaculum gingivalis (Prokaryotes > Bacteria > Clostridia > Lachnoanaerobaculum)
Derived from the reference map by orthology, which does not show that the pathway is active here.

## Reaction sequence 1 (genes listed for only part of it)
1. Malonyl-[acyl-carrier protein] => Malonyl-[acp] methyl ester. Reaction R09543. No gene is listed for this step.
2. Malonyl-[acp] methyl ester => 3-Ketoglutaryl-[acp] methyl ester. Malonyl-[acp] methyl ester + Malonyl-[acyl-carrier protein] <=> 3-Ketoglutaryl-[acp] methyl ester + CO2 + Acyl-carrier protein (R10115, EC 2.3.1.179). Catalysed by 3-oxoacyl-[acyl-carrier-protein] synthase II: fabF (QJR73_11315).
3. 3-Ketoglutaryl-[acp] methyl ester => 3-Hydroxyglutaryl-[acp] methyl ester. 3-Ketoglutaryl-[acp] methyl ester + NADPH + H+ <=> 3-Hydroxyglutaryl-[acp] methyl ester + NADP+ (R10116, EC 1.1.1.100). Catalysed by 3-oxoacyl-[acyl-carrier protein] reductase: fabG (QJR73_06840), fabG (QJR73_11320).
4. 3-Hydroxyglutaryl-[acp] methyl ester => Enoylglutaryl-[acp] methyl ester. 3-Hydroxyglutaryl-[acp] methyl ester <=> Enoylglutaryl-[acp] methyl ester + H2O (R10117, EC 4.2.1.59). Catalysed by 3-hydroxyacyl-[acyl-carrier-protein] dehydratase: fabZ (QJR73_11305).
5. Enoylglutaryl-[acp] methyl ester => Glutaryl-[acp] methyl ester. Reaction R10118. No gene is listed for this step.
6. Glutaryl-[acp] methyl ester => 3-Ketopimeloyl-[acp] methyl ester. Glutaryl-[acp] methyl ester + Malonyl-[acyl-carrier protein] <=> 3-Ketopimeloyl-[acp] methyl ester + CO2 + Acyl-carrier protein (R10119, EC 2.3.1.179). Catalysed by 3-oxoacyl-[acyl-carrier-protein] synthase II: fabF.
7. 3-Ketopimeloyl-[acp] methyl ester => 3-Hydroxypimeloyl-[acp] methyl ester. 3-Ketopimeloyl-[acp] methyl ester + NADPH + H+ <=> 3-Hydroxypimeloyl-[acp] methyl ester + NADP+ (R10120, EC 1.1.1.100). Catalysed by 3-oxoacyl-[acyl-carrier protein] reductase: fabG.
8. 3-Hydroxypimeloyl-[acp] methyl ester => Enoylpimeloyl-[acp] methyl ester. 3-Hydroxypimeloyl-[acp] methyl ester <=> Enoylpimeloyl-[acp] methyl ester + H2O (R10121, EC 4.2.1.59). Catalysed by 3-hydroxyacyl-[acyl-carrier-protein] dehydratase: fabZ.
9. Enoylpimeloyl-[acp] methyl ester => Pimeloyl-[acyl-carrier protein] methyl ester. Reaction R10122. No gene is listed for this step.
10. Pimeloyl-[acyl-carrier protein] methyl ester => Pimeloyl-[acyl-carrier protein]. Reaction R09725. No gene is listed for this step.

## Further reactions
  Dethiobiotin => Biotin. Dethiobiotin + Sulfur donor + 2 S-Adenosyl-L-methionine + 2 e- + 2 H+ <=> Biotin + 2 L-Methionine + 2 5'-Deoxyadenosine (R01078, EC 2.8.1.6). Catalysed by biotin synthase: hydE (QJR73_02830).
  Biotin => Biotinyl-5'-AMP. ATP + Biotin <=> Diphosphate + Biotinyl-5'-AMP (R01074, EC 6.3.4.15). Catalysed by BirA family transcriptional regulator, biotin operon repressor / biotin---[acetyl-CoA-carboxylase] ligase: QJR73_13910.
  Biotinyl-5'-AMP => Holo-[carboxylase]. Biotinyl-5'-AMP + Apo-[carboxylase] <=> AMP + Holo-[carboxylase] (R05145, EC 6.3.4.15). Catalysed by BirA family transcriptional regulator, biotin operon repressor / biotin---[acetyl-CoA-carboxylase] ligase: QJR73_13910.

Name of this pathway: Biotin metabolism - Lachnoanaerobaculum gingivalis
KEGG pathway lgg00780
Class: Metabolism > Metabolism of cofactors and vitamins

Biotin (vitamin H or vitamin B7) is the essential cofactor of biotin-dependent carboxylases, such as pyruvate carboxylase and acetyl-CoA carboxylase. Mammals cannot synthesize biotin, while in bacteria, fungi, and plants it is synthesized from pimelate thioester through different pathways. In E. coli and many organisms, pimelate thioester is derived from malonyl-ACP. The pathway starts with the methylation to malonyl-ACP methyl ester, followed by the fatty acid chain elongation cycle to form pimeloyl-ACP methyl ester, which is then demethylated to form pimeloyl-ACP. Pimeloyl-ACP is converted to biotin through the final four steps in the biotin bicyclic ring assembly, which are conserved among biotin-producing organisms. In B. subtilis, biotin is derived from pimeloyl-ACP formed by oxidative cleavage of long-chain acyl-ACPs. Some bacteria synthesize biotin from pimeloyl-CoA derived from pimelate. Biotin is covalently attached to biotin-dependent carboxylase by biotin protein ligase, also known as holocarboxylase synthase in mammals, to form an active holocarboxylase. After degradation of the biotinylated carboxylase into biocytin, it is further degraded by biotinidase to release free biotin, which is recycled in holocarboxylase synthesis. Biotin is catabolized by beta-oxidation of the valeric acid side chain or oxidation of sulfur in the heterocyclic ring.
